D-tagatose 6-phosphate degradation in Planococcus rifietoensis

Class: Carbohydrate metabolism. Proteins placed by automatic annotation (unreviewed entries).

Sub-pathway: D-glyceraldehyde 3-phosphate and glycerone phosphate from D-tagatose 6-phosphate
Step 1 of 2: tagatose-6-phosphate kinase (EC 2.7.1.144). Genes: AUC31_01410 (A0A0U2Q630)
  D-tagatofuranose 6-phosphate + ATP = D-tagatofuranose 1,6-bisphosphate + ADP + H(+) [RHEA:12420]
